One subsystem of 16bestgem Saccharina japonica, a genome-scale metabolic model of Saccharina japonica: 4 reactions and 3 genes.

1. GalT
   UDP-α-D-galactose + an N-acetyl-β-D-glucosaminyl-R → a type 2 histo-blood group antigen precursor disaccharide + H+ + UDP  (cytosol)
   Genes: SJ14181

2. (Lea)-dependent (alpha-3/4)-fucosyltransferase
   GDP-β-L-fucose + a type 1 histo-blood group antigen precursor disaccharide → a Lewis a epitope + GDP + H+  (cytosol)
   Genes: SJ06688

3. RXN-18264
   GDP-β-L-fucose + a Lewis a epitope → a Lewis b epitope + GDP + H+  (cytosol)
   Genes: SJ07152

4. RXN-18234
   GDP-β-L-fucose + a type 1 histo-blood group antigen precursor disaccharide → an H type 1 histo-blood group antigen + GDP + H+  (cytosol)
   Genes: SJ07152

Subsystem: biosynthesis of Lewis epitopes (H. pylori)